# Purine metabolism - Berryella intestinalis
KEGG pathway cbac00230
Organism: Berryella intestinalis (Prokaryotes > Bacteria > Actinomycetota > Berryella)
Genes are placed on KEGG's reference pathway by orthology. The organism may not use every step.
Only part of this genome's gene assignments is listed here.
Class: Metabolism > Nucleotide metabolism

## Guanine ribonucleotide biosynthesis, IMP => GDP,GTP (module M00050, complete in this genome)
1. IMP => Xanthosine 5'-phosphate. IMP + NAD+ + H2O <=> Xanthosine 5'-phosphate + NADH + H+ (R01130, EC 1.1.1.205). Catalysed by IMP dehydrogenase: JI75_08520.
2. Xanthosine 5'-phosphate => GMP. ATP + Xanthosine 5'-phosphate + Ammonia <=> AMP + Diphosphate + GMP (R01230, EC 6.3.5.2). Catalysed by GMP synthase (glutamine-hydrolysing): guaA (JI75_04250). Alternatively: ATP + Xanthosine 5'-phosphate + L-Glutamine + H2O <=> AMP + Diphosphate + GMP + L-Glutamate (R01231, EC 6.3.5.2). Catalysed by GMP synthase (glutamine-hydrolysing): guaA.
3. GMP <=> GDP. ATP + GMP <=> ADP + GDP (R00332, EC 2.7.4.8). Catalysed by guanylate kinase: JI75_03920.
4. GDP <=> GTP. ATP + GDP <=> ADP + GTP (R00330, EC 2.7.4.6). Catalysed by nucleoside-diphosphate kinase: JI75_01925.

## Adenine ribonucleotide biosynthesis, IMP => ADP,ATP (module M00049, complete in this genome)
1. IMP => N6-(1,2-Dicarboxyethyl)-AMP. GTP + IMP + L-Aspartate <=> GDP + Orthophosphate + N6-(1,2-Dicarboxyethyl)-AMP (R01135, EC 6.3.4.4). Catalysed by adenylosuccinate synthase: JI75_00150.
2. N6-(1,2-Dicarboxyethyl)-AMP => AMP. N6-(1,2-Dicarboxyethyl)-AMP <=> Fumarate + AMP (R01083, EC 4.3.2.2). Catalysed by adenylosuccinate lyase: JI75_07840.
3. AMP <=> ADP. ATP + AMP <=> 2 ADP (R00127, EC 2.7.4.3). Catalysed by adenylate kinase: JI75_06580.
4. ADP <=> ATP. ATP + NDP <=> ADP + Nucleoside triphosphate (R00331, EC 2.7.4.6). Catalysed by nucleoside-diphosphate kinase: JI75_01925.

## Deoxyribonucleotide biosynthesis, ADP/GDP/CDP/UDP => dATP/dGTP/dCTP/dUTP (module M00053, complete in this genome)
1. ADP => dADP. dADP + Thioredoxin disulfide + H2O <=> Thioredoxin + ADP (R02017, EC 1.17.4.1). Catalysed by ribonucleoside-diphosphate reductase alpha chain: JI75_00565; ribonucleoside-diphosphate reductase beta chain: JI75_00570.
2. dADP <=> dATP. ATP + dADP <=> ADP + dATP (R01137, EC 2.7.4.6). Catalysed by nucleoside-diphosphate kinase: JI75_01925.
3. New starting compound: GDP => dGDP. dGDP + Thioredoxin disulfide + H2O <=> GDP + Thioredoxin (R02019, EC 1.17.4.1). Catalysed by ribonucleoside-diphosphate reductase alpha chain: JI75_00565; ribonucleoside-diphosphate reductase beta chain: JI75_00570.
4. dGDP <=> dGTP. ATP + dGDP <=> ADP + dGTP (R01857, EC 2.7.4.6). Catalysed by nucleoside-diphosphate kinase: JI75_01925.
5. New starting compound: CDP => dCDP. dCDP + Thioredoxin disulfide + H2O <=> Thioredoxin + CDP (R02024, EC 1.17.4.1). Catalysed by ribonucleoside-diphosphate reductase alpha chain: JI75_00565; ribonucleoside-diphosphate reductase beta chain: JI75_00570.
6. dCDP => dCTP. ATP + dCDP <=> ADP + dCTP (R02326, EC 2.7.4.6). Catalysed by nucleoside-diphosphate kinase: JI75_01925.
7. New starting compound: UDP => dUDP. dUDP + Thioredoxin disulfide + H2O <=> Thioredoxin + UDP (R02018, EC 1.17.4.1). Catalysed by ribonucleoside-diphosphate reductase alpha chain: JI75_00565; ribonucleoside-diphosphate reductase beta chain: JI75_00570.
8. dUDP => dUTP. ATP + dUDP <=> ADP + dUTP (R02331, EC 2.7.4.6). Catalysed by nucleoside-diphosphate kinase: JI75_01925.

## De novo purine biosynthesis, PRPP + glutamine => IMP (module M00048, partly present)
1. 5-Phospho-alpha-D-ribose 1-diphosphate + L-Glutamine => 5-Phosphoribosylamine. Reaction R01072.
2. 5-Phosphoribosylamine => 5'-Phosphoribosylglycinamide. ATP + 5-Phosphoribosylamine + Glycine <=> ADP + Orthophosphate + 5'-Phosphoribosylglycinamide (R04144, EC 6.3.4.13). Catalysed by phosphoribosylamine---glycine ligase: JI75_00155.
3. 5'-Phosphoribosylglycinamide => 5'-Phosphoribosyl-N-formylglycinamide. 10-Formyltetrahydrofolate + 5'-Phosphoribosylglycinamide <=> Tetrahydrofolate + 5'-Phosphoribosyl-N-formylglycinamide (R04325, EC 2.1.2.2). Catalysed by phosphoribosylglycinamide formyltransferase 1: JI75_05790.
4. 5'-Phosphoribosyl-N-formylglycinamide => 2-(Formamido)-N1-(5'-phosphoribosyl)acetamidine. ATP + 5'-Phosphoribosyl-N-formylglycinamide + L-Glutamine + H2O <=> ADP + Orthophosphate + 2-(Formamido)-N1-(5'-phosphoribosyl)acetamidine + L-Glutamate (R04463, EC 6.3.5.3). Catalysed by phosphoribosylformylglycinamidine synthase: JI75_00420.
5. 2-(Formamido)-N1-(5'-phosphoribosyl)acetamidine => Aminoimidazole ribotide. ATP + 2-(Formamido)-N1-(5'-phosphoribosyl)acetamidine <=> ADP + Orthophosphate + Aminoimidazole ribotide (R04208, EC 6.3.3.1). Catalysed by phosphoribosylformylglycinamidine cyclo-ligase: JI75_05795.
6. Aminoimidazole ribotide => 5-Carboxyamino-1-(5-phospho-D-ribosyl)imidazole. Reaction R07404.
7. 5-Carboxyamino-1-(5-phospho-D-ribosyl)imidazole <=> 1-(5-Phospho-D-ribosyl)-5-amino-4-imidazolecarboxylate (R07405, EC 5.4.99.18). Catalysed by 5-(carboxyamino)imidazole ribonucleotide mutase: JI75_00170.
8. 1-(5-Phospho-D-ribosyl)-5-amino-4-imidazolecarboxylate <=> 1-(5'-Phosphoribosyl)-5-amino-4-(N-succinocarboxamide)-imidazole. ATP + 1-(5-Phospho-D-ribosyl)-5-amino-4-imidazolecarboxylate + L-Aspartate <=> ADP + Orthophosphate + 1-(5'-Phosphoribosyl)-5-amino-4-(N-succinocarboxamide)-imidazole (R04591, EC 6.3.2.6). Catalysed by phosphoribosylaminoimidazole-succinocarboxamide synthase: JI75_07815.
9. 1-(5'-Phosphoribosyl)-5-amino-4-(N-succinocarboxamide)-imidazole <=> 1-(5'-Phosphoribosyl)-5-amino-4-imidazolecarboxamide. 1-(5'-Phosphoribosyl)-5-amino-4-(N-succinocarboxamide)-imidazole <=> Fumarate + 1-(5'-Phosphoribosyl)-5-amino-4-imidazolecarboxamide (R04559, EC 4.3.2.2). Catalysed by adenylosuccinate lyase: JI75_07840.
10. 1-(5'-Phosphoribosyl)-5-amino-4-imidazolecarboxamide => 1-(5'-Phosphoribosyl)-5-formamido-4-imidazolecarboxamide. 10-Formyltetrahydrofolate + 1-(5'-Phosphoribosyl)-5-amino-4-imidazolecarboxamide <=> Tetrahydrofolate + 1-(5'-Phosphoribosyl)-5-formamido-4-imidazolecarboxamide (R04560, EC 2.1.2.3). Catalysed by phosphoribosylaminoimidazolecarboxamide formyltransferase / IMP cyclohydrolase: purH (JI75_05780).
11. 1-(5'-Phosphoribosyl)-5-formamido-4-imidazolecarboxamide <=> IMP. IMP + H2O <=> 1-(5'-Phosphoribosyl)-5-formamido-4-imidazolecarboxamide (R01127, EC 3.5.4.10). Catalysed by phosphoribosylaminoimidazolecarboxamide formyltransferase / IMP cyclohydrolase: purH.

## Further reactions
  Adenosine => Inosine. Adenosine + H2O <=> Inosine + Ammonia (R01560, EC 3.5.4.4). Catalysed by purine-nucleoside/S-methyl-5'-thioadenosine phosphorylase / adenosine deaminase: JI75_06270.
  Inosine <=> Hypoxanthine. Inosine + Orthophosphate <=> Hypoxanthine + alpha-D-Ribose 1-phosphate (R01863, EC 2.4.2.1). Catalysed by purine-nucleoside/S-methyl-5'-thioadenosine phosphorylase / adenosine deaminase: JI75_06270.
  Guanosine <=> Guanine. Guanosine + Orthophosphate <=> Guanine + alpha-D-Ribose 1-phosphate (R02147, EC 2.4.2.1). Catalysed by purine-nucleoside/S-methyl-5'-thioadenosine phosphorylase / adenosine deaminase: JI75_06270.
  D-Ribose 5-phosphate => 5-Phospho-alpha-D-ribose 1-diphosphate. ATP + D-Ribose 5-phosphate <=> AMP + 5-Phospho-alpha-D-ribose 1-diphosphate (R01049, EC 2.7.6.1). Catalysed by ribose-phosphate pyrophosphokinase: JI75_01780.
  1-(5'-Phosphoribosyl)-5-amino-4-imidazolecarboxamide <=> 5-Amino-4-imidazolecarboxyamide. 1-(5'-Phosphoribosyl)-5-amino-4-imidazolecarboxamide + Diphosphate <=> 5-Amino-4-imidazolecarboxyamide + 5-Phospho-alpha-D-ribose 1-diphosphate (R04378, EC 2.4.2.7). Catalysed by adenine phosphoribosyltransferase: JI75_01745.
  Hypoxanthine => IMP. IMP + Diphosphate <=> Hypoxanthine + 5-Phospho-alpha-D-ribose 1-diphosphate (R01132, EC 2.4.2.8). Catalysed by hypoxanthine phosphoribosyltransferase: JI75_06785.
  dAMP <=> dADP. ATP + dAMP <=> ADP + dADP (R01547, EC 2.7.4.3). Catalysed by adenylate kinase: JI75_06580.
  AMP <=> Adenine. AMP + Diphosphate <=> Adenine + 5-Phospho-alpha-D-ribose 1-diphosphate (R00190, EC 2.4.2.7). Catalysed by adenine phosphoribosyltransferase: JI75_01745.
  Adenosine <=> Adenine. Adenosine + Orthophosphate <=> Adenine + alpha-D-Ribose 1-phosphate (R01561, EC 2.4.2.1). Catalysed by purine-nucleoside/S-methyl-5'-thioadenosine phosphorylase / adenosine deaminase: JI75_06270.
  Xanthine => Xanthosine 5'-phosphate. Xanthosine 5'-phosphate + Diphosphate <=> Xanthine + 5-Phospho-alpha-D-ribose 1-diphosphate (R02142, EC 2.4.2.22, 2.4.2.8). Catalysed by hypoxanthine phosphoribosyltransferase: JI75_06785; xanthine phosphoribosyltransferase: JI75_04995.
  3',5'-Cyclic AMP => AMP. 3',5'-Cyclic AMP + H2O <=> AMP (R00191, EC 3.1.4.53). Catalysed by 3',5'-cyclic-AMP phosphodiesterase: JI75_02835.
  ATP => dATP. ATP + Formate <=> dATP + CO2 + H2O (R11634, EC 1.1.98.6). Catalysed by ribonucleoside-triphosphate reductase (formate): JI75_02960.
  Guanine => GMP. GMP + Diphosphate <=> Guanine + 5-Phospho-alpha-D-ribose 1-diphosphate (R01229, EC 2.4.2.22, 2.4.2.8). Catalysed by hypoxanthine phosphoribosyltransferase: JI75_06785; xanthine phosphoribosyltransferase: JI75_04995.
  dGTP => dGMP. dGTP + H2O <=> dGMP + Diphosphate (R01855, EC 3.6.1.-). Catalysed by XTP/dITP diphosphohydrolase: JI75_05880.
  dGMP <=> dGDP. ATP + dGMP <=> ADP + dGDP (R02090, EC 2.7.4.8). Catalysed by guanylate kinase: JI75_03920.
  N6-Succino-2-amino-2'-deoxyadenylate => dZMP. N6-Succino-2-amino-2'-deoxyadenylate <=> dZMP + Fumarate (R12851, EC 4.3.2.2). Catalysed by adenylosuccinate lyase: JI75_07840.
  dZMP => dZDP. dZMP + ATP <=> dZDP + ADP (R12852, EC 2.7.4.8). Catalysed by guanylate kinase: JI75_03920.
  dZDP => dZTP. dZDP + ATP <=> dZTP + ADP (R12853, EC 2.7.4.6). Catalysed by nucleoside-diphosphate kinase: JI75_01925.
  GTP => Guanosine 3'-diphosphate 5'-triphosphate. ATP + GTP <=> AMP + Guanosine 3'-diphosphate 5'-triphosphate (R00429, EC 2.7.6.5). Catalysed by GTP pyrophosphokinase: JI75_07005.
  Guanosine 3'-diphosphate 5'-triphosphate <=> Guanosine 3',5'-bis(diphosphate). Guanosine 3'-diphosphate 5'-triphosphate + H2O <=> Guanosine 3',5'-bis(diphosphate) + Orthophosphate (R03409, EC 3.6.1.11, 3.6.1.40). Catalysed by exopolyphosphatase / guanosine-5'-triphosphate,3'-diphosphate pyrophosphatase: JI75_07555.
  GTP => dGTP. GTP + Formate <=> dGTP + CO2 + H2O (R11633, EC 1.1.98.6). Catalysed by ribonucleoside-triphosphate reductase (formate): JI75_02960.
  IDP <=> ITP. ATP + IDP <=> ADP + ITP (R00722, EC 2.7.4.6). Catalysed by nucleoside-diphosphate kinase: JI75_01925.
  ITP => IMP. ITP + H2O <=> IMP + Diphosphate (R00720, EC 3.6.1.66). Catalysed by XTP/dITP diphosphohydrolase: JI75_05880.
  alpha-D-Ribose 1-phosphate <=> D-Ribose 5-phosphate (R01057, EC 5.4.2.2). Catalysed by phosphoglucomutase: JI75_08755.
  XTP => Xanthosine 5'-phosphate. XTP + H2O <=> Xanthosine 5'-phosphate + Diphosphate (R02720, EC 3.6.1.66). Catalysed by XTP/dITP diphosphohydrolase: JI75_05880.
  dIDP <=> dITP. ATP + dIDP <=> ADP + dITP (R03530, EC 2.7.4.6). Catalysed by nucleoside-diphosphate kinase: JI75_01925.
  dITP => 2'-Deoxyinosine 5'-phosphate. dITP + H2O <=> 2'-Deoxyinosine 5'-phosphate + Diphosphate (R03531, EC 3.6.1.66). Catalysed by XTP/dITP diphosphohydrolase: JI75_05880.

## Modules complete in this genome
  Adenine ribonucleotide biosynthesis, IMP => ADP,ATP (M00049)
  Guanine ribonucleotide biosynthesis, IMP => GDP,GTP (M00050)
  Deoxyribonucleotide biosynthesis, ADP/GDP/CDP/UDP => dATP/dGTP/dCTP/dUTP (M00053)
  PRPP biosynthesis, ribose-5P => PRPP (M00005)
